# Carbon fixation pathways in prokaryotes - Caballeronia cordobensis
KEGG pathway bue00720
Organism: Caballeronia cordobensis (Prokaryotes > Bacteria > Betaproteobacteria > Caballeronia)
Derived from the reference map by orthology, which does not show that the pathway is active here.
Class: Metabolism > Energy metabolism

## Phosphate acetyltransferase-acetate kinase pathway, acetyl-CoA => acetate (module M00579, complete in this genome)
1. Acetyl-CoA <=> Acetyl phosphate. Acetyl-CoA + Orthophosphate <=> CoA + Acetyl phosphate (R00230, EC 2.3.1.8). Catalysed by phosphate acetyltransferase: BRPE67_CCDS00490, BRPE67_DCDS04530.
2. Acetyl phosphate <=> Acetate. ATP + Acetate <=> ADP + Acetyl phosphate (R00315, EC 2.7.2.1). Catalysed by acetate kinase: ackA (BRPE67_DCDS04540).

## Reductive citrate cycle (Arnon-Buchanan cycle) (module M00173, partly present)
1. Acetyl-CoA => Pyruvate. Reaction R01196 or R10866. No gene is listed for this step.
2. Pyruvate => Phosphoenolpyruvate. ATP + Pyruvate + H2O <=> AMP + Phosphoenolpyruvate + Orthophosphate (R00199, EC 2.7.9.2). Catalysed by pyruvate, water dikinase: BRPE67_ACDS11110.
3. Phosphoenolpyruvate => Oxaloacetate. Orthophosphate + Oxaloacetate <=> H2O + Phosphoenolpyruvate + CO2 (R00345, EC 4.1.1.31). Catalysed by phosphoenolpyruvate carboxylase: ppc (BRPE67_ACDS06220).
4. Oxaloacetate => (S)-Malate. (S)-Malate + NAD+ <=> Oxaloacetate + NADH + H+ (R00342, EC 1.1.1.37). Catalysed by malate dehydrogenase: mdh (BRPE67_BCDS15670).
5. (S)-Malate <=> Fumarate. (S)-Malate <=> Fumarate + H2O (R01082, EC 4.2.1.2). Catalysed by fumarate hydratase, class I: BRPE67_ACDS09400; fumarate hydratase, class II: fumC (BRPE67_BCDS04870), fumC (BRPE67_ACDS20070).
6. Fumarate <=> Succinate. Quinone + Succinate <=> Hydroquinone + Fumarate (R02164, EC 1.3.5.1). Catalysed by succinate dehydrogenase flavoprotein subunit: BRPE67_BCDS15630, BRPE67_CCDS01310; succinate dehydrogenase iron-sulfur subunit: BRPE67_BCDS15620, BRPE67_CCDS01320; succinate dehydrogenase cytochrome b subunit: BRPE67_BCDS15650, BRPE67_CCDS01290; succinate dehydrogenase membrane anchor subunit: BRPE67_BCDS15640, BRPE67_CCDS01300.
7. Succinate => Succinyl-CoA. ATP + Succinate + CoA <=> ADP + Orthophosphate + Succinyl-CoA (R00405, EC 6.2.1.5). Catalysed by succinyl-CoA synthetase alpha subunit: BRPE67_ACDS04470, BRPE67_BCDS14560; succinyl-CoA synthetase beta subunit: sucC (BRPE67_ACDS04460), sucC (BRPE67_BCDS14550).
8. Succinyl-CoA => 2-Oxoglutarate. Reaction R01197. No gene is listed for this step.
9. 2-Oxoglutarate => Isocitrate. Isocitrate + NADP+ <=> 2-Oxoglutarate + CO2 + NADPH + H+ (R00267, EC 1.1.1.42). Catalysed by isocitrate dehydrogenase: BRPE67_BCDS00840, BRPE67_ACDS05290.
10. Isocitrate => cis-Aconitate. Isocitrate <=> cis-Aconitate + H2O (R01900, EC 4.2.1.3). Catalysed by aconitate hydratase: BRPE67_BCDS15720, BRPE67_CCDS13470; aconitate hydratase 2 / 2-methylisocitrate dehydratase: BRPE67_CCDS02710.
11. cis-Aconitate => Citrate. Citrate <=> cis-Aconitate + H2O (R01325, EC 4.2.1.3). Catalysed by aconitate hydratase: BRPE67_BCDS15720, BRPE67_CCDS13470; aconitate hydratase 2 / 2-methylisocitrate dehydratase: BRPE67_CCDS02710.
12. Citrate => (3S)-Citryl-CoA. Reaction R01322. No gene is listed for this step.
13. (3S)-Citryl-CoA => Oxaloacetate + Acetyl-CoA. Reaction R00354. No gene is listed for this step.

## Further reactions
Acetyl-CoA => Malonyl-CoA. ATP + Acetyl-CoA + HCO3- <=> ADP + Orthophosphate + Malonyl-CoA (R00742, EC 6.4.1.2). Catalysed by acetyl-CoA carboxylase, biotin carboxylase subunit: BRPE67_ACDS23170; acetyl-CoA carboxylase carboxyl transferase subunit alpha: accA (BRPE67_ACDS17800); acetyl-CoA carboxylase carboxyl transferase subunit beta: accD (BRPE67_BCDS15490); acetyl-CoA carboxylase biotin carboxyl carrier protein: BRPE67_ACDS23160.
(R)-Methylmalonyl-CoA <=> Succinyl-CoA (R00833, EC 5.4.99.2). Catalysed by methylmalonyl-CoA mutase: BRPE67_BCDS03390.
3-Methylfumaryl-CoA => (3S)-Citramalyl-CoA. 3-Methylfumaryl-CoA + H2O <=> (3S)-Citramalyl-CoA (R09282, EC 4.2.1.153). Catalysed by 3-methylfumaryl-CoA hydratase: BRPE67_DCDS07810, BRPE67_CCDS03790.
Acetoacetyl-CoA => Acetyl-CoA. 2 Acetyl-CoA <=> CoA + Acetoacetyl-CoA (R00238, EC 2.3.1.9). Catalysed by acetyl-CoA C-acetyltransferase: BRPE67_ACDS15720, BRPE67_DCDS07570, BRPE67_CCDS11680, BRPE67_FCDS01720, BRPE67_ACDS12770, BRPE67_DCDS13380, BRPE67_ACDS15660, BRPE67_ACDS16550, BRPE67_ACDS00960.
10-Formyltetrahydrofolate => 5,10-Methenyltetrahydrofolate. 5,10-Methenyltetrahydrofolate + H2O <=> 10-Formyltetrahydrofolate + H+ (R01655, EC 3.5.4.9). Catalysed by methylenetetrahydrofolate dehydrogenase (NADP+) / methenyltetrahydrofolate cyclohydrolase: folD (BRPE67_ACDS09060).
5,10-Methenyltetrahydrofolate => 5,10-Methylenetetrahydrofolate. 5,10-Methylenetetrahydrofolate + NADP+ <=> 5,10-Methenyltetrahydrofolate + NADPH (R01220, EC 1.5.1.5). Catalysed by methylenetetrahydrofolate dehydrogenase (NADP+) / methenyltetrahydrofolate cyclohydrolase: folD.
5,10-Methylenetetrahydrofolate => 5-Methyltetrahydrofolate. 5-Methyltetrahydrofolate + NAD+ <=> 5,10-Methylenetetrahydrofolate + NADH + H+ (R07168, EC 1.5.1.54). Catalysed by methylenetetrahydrofolate reductase (NADH): BRPE67_ACDS26230.
Acetate => Acetyl-CoA. ATP + Acetate + CoA <=> AMP + Diphosphate + Acetyl-CoA (R00235, EC 6.2.1.1). Catalysed by acetyl-CoA synthetase: BRPE67_DCDS01770, BRPE67_DCDS07580, acsA (BRPE67_ACDS09430), BRPE67_BCDS14320.

## Modules complete in this genome
Phosphate acetyltransferase-acetate kinase pathway, acetyl-CoA => acetate (M00579)
